Organism: Rattus norvegicus (translated from human by orthology)

Regulation collected from pathway and interaction resources:
- A6HC66 acts on [this gene product] [ACSN, HINT, HPRD, InnateDB, IntAct, SPIKE; PMID 20028863, 16155211, 16511565, 17353276, 18264140, 11292861, 11292862, 15474027, 24145445]
- A0A0G2K3W8 inhibits [this gene product] [SIGNOR; PMID 28089830]
- A0A8I6A6S0 acts on [this gene product] [PhosphoSite, REACH, iPTMnet; PMID 26644182]
- A6K295 acts on [this gene product] [PhosphoSite, REACH, RLIMS-P, iPTMnet; PMID 26644182]
- Cdk2 acts on [this gene product] [PhosphoSite, REACH, RLIMS-P, iPTMnet; PMID 26644182]
- D4A5V8 activates [this gene product] [REACH, SIGNOR; PMID 27263528]
- Fbxw7 inhibits [this gene product] [SIGNOR; PMID 28036276]
- Gsk3b acts on [this gene product] [PhosphoSite, REACH; PMID 28036276]
- Prkca inhibits [this gene product] [KEGG, PhosphoSite, SIGNOR, iPTMnet; PMID 18710826]
- Signalling regulators without a cited paper, each inhibits [this gene product]: Prkaca [KEGG]
- Esr1 induces transcription of [this gene product] [ExTRI, HTRIdb; PMID 11850811, 18414489]
- A0A0G2JSI8 regulates transcription of [this gene product] [HTRIdb; PMID 20610535]
- A0A8I5ZMQ8 induces transcription of [this gene product] [ENCODE-proximal, ORegAnno, DoRothEA confidence D; PMID 22951020]
- Arnt induces transcription of [this gene product] [GEREDB, TRRUST, DoRothEA confidence D; PMID 15178343]
- Binding partners, no direction known: A6I1T0 [HPRD, SPIKE; PMID 15231748, 16713569]; Mob4 [HPRD, SPIKE; PMID 16169070]

Target: Egln2
Identifier: A0A8I5ZS56